# Vesicle trafficking > exocytic trafficking > Exocyst complex > component EXO84

Organism: Glycine max
Source: MapMan bin assignment (MapMan store resource 533)

Genes assigned to this bin (8):
LOC100820599 LOC100787854 LOC100808100 LOC100798215 LOC100816882 LOC100776739 LOC102668725 LOC100818886

Identifier: 22.4.1.8
Parent bin: Vesicle trafficking > exocytic trafficking > Exocyst complex
